MapMan bin: Coenzyme metabolism > tetrapyrrol biosynthesis > protoporphyrin IX formation > uroporphyrinogen III decarboxylase
Species: Chondrus crispus
Database: MapMan bin assignment (Mercator4 X4, Ensembl Plants 39)
Identifier: 7.12.4.1
Parent bin: Coenzyme metabolism > tetrapyrrol biosynthesis > protoporphyrin IX formation

Genes assigned to this bin (2):
- CHC_T00003309001 (hypothetical protein)
- CHC_T00008531001 (Uroporphyrinogen decarboxylase 2, chloroplastic)
